Nubp2
Organism: Mus musculus (translated from human by orthology)
Identifier: Q9R061
Protein name: Cytosolic Fe-S cluster assembly factor NUBP2

Regulation collected from pathway and interaction resources:
Binding partners, no direction known: Nubp1 [HINT, IntAct; PMID 18573874, 33961781]; Nubpl [HuRI, IntAct; PMID 32296183]